1,4-dihydroxy-2-naphthoate biosynthesis in Corynebacterium hiratae

Class: Quinol/quinone metabolism. Proteins placed by automatic annotation (unreviewed entries).

Sub-pathway: 1,4-dihydroxy-2-naphthoate from chorismate
Step 4 of 7: o-succinylbenzoate synthase (EC 4.2.1.113). Genes: menC (FNY97_10695, A0A553FR94)
  (1R,6R)-6-hydroxy-2-succinyl-cyclohexa-2,4-diene-1-carboxylate = 2-succinylbenzoate + H2O [RHEA:10196]
Step 6 of 7: 1,4-dihydroxy-2-naphthoyl-CoA synthase (EC 4.1.3.36). Genes: menB (FNY97_10710, A0A553FR78)
  2-succinylbenzoyl-CoA + H(+) = 1,4-dihydroxy-2-naphthoyl-CoA + H2O [RHEA:26562]
